Fatty Acid Metabolism in Trichococcus collinsii
Subsystem of EMBL GEMs Trichococcus collinsii, a genome-scale metabolic model of Trichococcus collinsii. It holds 4 reactions.
The model file names no subsystems; reactions are grouped by the subsystem or pathway that their identifiers have in BiGG, VMH, KEGG or MetaCyc, so a group may be only a fragment of its pathway.

1. FAO10
   ATP + 9 CoA + 7 FAD + 8 H2O + 8 NAD+ + Octadecenoate (n-C18:1) -> 9 Acetyl-CoA + AMP + 7 FADH2 + 8 H+ + 8 NADH + Diphosphate  (cytosol)

2. FAO11
   ATP + 8 CoA + 6 FAD + 7 H2O + Hexadecenoate (n-C16:1) + 7 NAD+ -> 8 Acetyl-CoA + AMP + 6 FADH2 + 7 H+ + 7 NADH + Diphosphate  (cytosol)

3. Fatty acid oxidation (octadecanoate) (FAO3)
   ATP + 9 CoA + 8 FAD + 8 H2O + 8 NAD+ + Octadecanoate (n-C18:0) -> 9 Acetyl-CoA + AMP + 8 FADH2 + 8 H+ + 8 NADH + Diphosphate  (cytosol)

4. PLCD
   H2O + Phosphatidyl 1D myo inositol -> 1,2-Diacyl-sn-glycerol (dihexadecanoyl, n-C16:0) + H+ + 1D-myo-Inositol 1-phosphate  (cytosol)